L-valine biosynthesis in Mycolicibacterium madagascariense

Class: Amino-acid biosynthesis. Proteins placed by automatic annotation (unreviewed entries).

Sub-pathway: L-valine from pyruvate
Step 1 of 4: acetolactate synthase (EC 2.2.1.6). Genes: MMAD_03630 (A0A7I7XCF8), ilvB (MMAD_20870, A0A7I7XF25), ilvH (MMAD_20880, A0A7I7XF40), MMAD_37520 (A0A7I7XJV4)
  2 pyruvate + H(+) = (2S)-2-acetolactate + CO2 [RHEA:25249]
Step 2 of 4: ketol-acid reductoisomerase (NADP(+)) (EC 1.1.1.86); ketol-acid reductoisomerase [NAD(P)(+)] (EC 1.1.1.383). Genes: ilvC (MMAD_20890, A0A7I7XF22)
  (2R)-2,3-dihydroxy-3-methylbutanoate + NADP(+) = (2S)-2-acetolactate + NADPH + H(+) [RHEA:22068]
  (2R,3R)-2,3-dihydroxy-3-methylpentanoate + NADP(+) = (S)-2-ethyl-2-hydroxy-3-oxobutanoate + NADPH + H(+) [RHEA:13493]
Step 3 of 4: dihydroxy-acid dehydratase (EC 4.2.1.9). Genes: ilvD (MMAD_04700, A0A7I7XA41)
  (2R)-2,3-dihydroxy-3-methylbutanoate = 3-methyl-2-oxobutanoate + H2O [RHEA:24809]
  (2R,3R)-2,3-dihydroxy-3-methylpentanoate = (S)-3-methyl-2-oxopentanoate + H2O [RHEA:27694]
Step 4 of 4: branched-chain-amino-acid transaminase (EC 2.6.1.42). Genes: ilvE (MMAD_34740, A0A7I7XIZ4)
  L-leucine + 2-oxoglutarate = 4-methyl-2-oxopentanoate + L-glutamate [RHEA:18321]
  L-valine + 2-oxoglutarate = 3-methyl-2-oxobutanoate + L-glutamate [RHEA:24813]
  L-isoleucine + 2-oxoglutarate = (S)-3-methyl-2-oxopentanoate + L-glutamate [RHEA:24801]
